Pyruvate metabolism - Salmo trutta (river trout)
KEGG pathway stru00620
Organism: Salmo trutta (river trout) (Eukaryotes > Animals > Fishes > other Teleostei)
Projected from a reference pathway through KEGG orthologs, so not all of it need apply to this organism.
Class: Metabolism > Carbohydrate metabolism

Pyruvate oxidation, pyruvate => acetyl-CoA (module M00307, complete in this genome):
1) Pyruvate + Thiamin diphosphate => 2-(alpha-Hydroxyethyl)thiamine diphosphate. Pyruvate + Thiamin diphosphate <=> 2-(alpha-Hydroxyethyl)thiamine diphosphate + CO2 (R00014, EC 1.2.4.1). Catalysed by pyruvate dehydrogenase E1 component subunit alpha: 115182453, 115154783, 115151704, 115204388; pyruvate dehydrogenase E1 component subunit beta: pdhb (115149949), 115207227.
2) 2-(alpha-Hydroxyethyl)thiamine diphosphate + Enzyme N6-(lipoyl)lysine <=> [Dihydrolipoyllysine-residue acetyltransferase] S-acetyldihydrolipoyllysine + Thiamin diphosphate (R03270, EC 1.2.4.1). Catalysed by pyruvate dehydrogenase E1 component subunit alpha: 115182453, 115154783, 115151704, 115204388; pyruvate dehydrogenase E1 component subunit beta: pdhb, 115207227.
3) [Dihydrolipoyllysine-residue acetyltransferase] S-acetyldihydrolipoyllysine <=> Acetyl-CoA + Enzyme N6-(dihydrolipoyl)lysine. Acetyl-CoA + Enzyme N6-(dihydrolipoyl)lysine <=> CoA + [Dihydrolipoyllysine-residue acetyltransferase] S-acetyldihydrolipoyllysine (R02569, EC 2.3.1.12). Catalysed by pyruvate dehydrogenase E2 component (dihydrolipoyllysine-residue acetyltransferase): 115153791, 115204710.
Alternative to steps 1-3: Pyruvate => Acetyl-CoA. Pyruvate + CoA + NAD+ <=> Acetyl-CoA + CO2 + NADH + H+ (R00209, EC 1.2.1.104). Catalysed by pyruvate dehydrogenase E1 component subunit alpha: 115182453, 115154783, 115151704, 115204388; pyruvate dehydrogenase E1 component subunit beta: pdhb, 115207227; dihydrolipoyl dehydrogenase: 115192726, 115197019; pyruvate dehydrogenase E2 component (dihydrolipoyllysine-residue acetyltransferase): 115153791, 115204710.
4) Enzyme N6-(dihydrolipoyl)lysine <=> Enzyme N6-(lipoyl)lysine. Enzyme N6-(dihydrolipoyl)lysine + NAD+ <=> Enzyme N6-(lipoyl)lysine + NADH + H+ (R07618, EC 1.8.1.4). Catalysed by dihydrolipoyl dehydrogenase: 115192726, 115197019.

Further reactions:
(S)-Malate <=> Pyruvate + CO2. (S)-Malate + NADP+ <=> Pyruvate + CO2 + NADPH + H+ (R00216, EC 1.1.1.40). Catalysed by malate dehydrogenase (oxaloacetate-decarboxylating)(NADP+): 115175839, 115177385, me3 (115155899), 115161290.
Oxaloacetate <=> (S)-Malate. (S)-Malate + NAD+ <=> Oxaloacetate + NADH + H+ (R00342, EC 1.1.1.37). Catalysed by malate dehydrogenase: 115193507, 115152771, 115177786, 115208568; malate dehydrogenase: 115154257, 115148790.
Phosphoenolpyruvate => Pyruvate. ATP + Pyruvate <=> ADP + Phosphoenolpyruvate (R00200, EC 2.7.1.40). Catalysed by pyruvate kinase: 115189394, 115177467, 115167314, 115203030, 115197692.
Acetyl phosphate => Acetate. Acetyl phosphate + H2O <=> Acetate + Orthophosphate (R00317, EC 3.6.1.7). Catalysed by acylphosphatase: 115183767, 115153315, acyp1 (115162326), 115208460.
Acetyl-CoA => Acetate. Acetyl-CoA + H2O <=> CoA + Acetate (R00227, EC 3.1.2.1). Catalysed by acetyl-CoA hydrolase: 115159765.
Acetate <=> Acetyl adenylate. ATP + Acetate <=> Diphosphate + Acetyl adenylate (R00316, EC 6.2.1.1). Catalysed by acetyl-CoA synthetase: 115152364, acss2l (115157607), acss1 (115193886), 115168289, 115166259.
Acetyl adenylate <=> Acetyl-CoA. Acetyl adenylate + CoA <=> AMP + Acetyl-CoA (R00236, EC 6.2.1.1). Catalysed by acetyl-CoA synthetase: 115152364, acss2l, acss1, 115168289, 115166259.
Acetyl-CoA => Acetoacetyl-CoA. 2 Acetyl-CoA <=> CoA + Acetoacetyl-CoA (R00238, EC 2.3.1.9). Catalysed by acetyl-CoA C-acetyltransferase: acat2 (115175777), acat1 (115154376).
(S)-Malate <=> Pyruvate. (S)-Malate + NAD+ <=> Pyruvate + CO2 + NADH + H+ (R00214, EC 1.1.1.38). Catalysed by malate dehydrogenase (oxaloacetate-decarboxylating): me2 (115164983).
Pyruvate => Oxaloacetate. ATP + Pyruvate + HCO3- <=> ADP + Orthophosphate + Oxaloacetate (R00344, EC 6.4.1.1). Catalysed by pyruvate carboxylase: 115154661, 115204260.
Acetyl-CoA => Malonyl-CoA. ATP + Acetyl-CoA + HCO3- <=> ADP + Orthophosphate + Malonyl-CoA (R00742, EC 6.4.1.2). Catalysed by acetyl-CoA carboxylase / biotin carboxylase 2: 115164864, acacb (115199799); acetyl-CoA carboxylase / biotin carboxylase 1: 115154582, acaca (115149130).
(R)-Lactate => Pyruvate. (R)-Lactate + 2 Ferricytochrome c <=> Pyruvate + 2 Ferrocytochrome c + 2 H+ (R00197, EC 1.1.2.4). Catalysed by D-lactate dehydrogenase (cytochrome): ldhd (115196905).
Phosphoenolpyruvate => Pyruvate. Nucleoside triphosphate + Pyruvate <=> NDP + Phosphoenolpyruvate (R02320, EC 2.7.1.40). Catalysed by pyruvate kinase: 115189394, 115177467, 115167314, 115203030, 115197692.
Oxaloacetate <=> Phosphoenolpyruvate. GTP + Oxaloacetate <=> GDP + Phosphoenolpyruvate + CO2 (R00431, EC 4.1.1.32). Catalysed by phosphoenolpyruvate carboxykinase (GTP): 115149607, 115195610, pck1 (115208392).
Oxaloacetate <=> Phosphoenolpyruvate. ITP + Oxaloacetate <=> IDP + Phosphoenolpyruvate + CO2 (R00726, EC 4.1.1.32). Catalysed by phosphoenolpyruvate carboxykinase (GTP): 115149607, 115195610, pck1.
(S)-Malate <=> Fumarate. (S)-Malate <=> Fumarate + H2O (R01082, EC 4.2.1.2). Catalysed by fumarate hydratase, class II: 115183296, 115183303.
(S)-Lactate <=> Pyruvate. (S)-Lactate + NAD+ <=> Pyruvate + NADH + H+ (R00703, EC 1.1.1.27). Catalysed by L-lactate dehydrogenase: ldhbb (115152382), 115152410, 115180614, ldha (115197177), 115197636, 115198662.
Ethanol <=> Acetaldehyde. Ethanol + NADP+ <=> Acetaldehyde + NADPH + H+ (R00746, EC 1.1.1.2). Catalysed by alcohol dehydrogenase (NADP+): akr1a1b (115192262), 115158688, akr1a1a (115200243).
Acetaldehyde <=> Acetate. Acetaldehyde + NAD+ + H2O <=> Acetate + NADH + H+ (R00710, EC 1.2.1.3). Catalysed by aldehyde dehydrogenase (NAD+): 115182238, aldh16a1 (115170831), 115176642, 115154983, 115163802, 115163804, 115206671, 115205493, 115205494, 115205496, 115205497; aldehyde dehydrogenase family 9 member A1: aldh9a1a.1 (115158685), aldh9a1b (115157269); aldehyde dehydrogenase family 7 member A1: aldh7a1 (115160058).
Ethanol <=> Acetaldehyde. Ethanol + NAD+ <=> Acetaldehyde + NADH + H+ (R00754, EC 1.1.1.1). Catalysed by S-(hydroxymethyl)glutathione dehydrogenase / alcohol dehydrogenase: 115170864, 115172476, 115204878.
(R)-S-Lactoylglutathione => (R)-Lactate. (R)-S-Lactoylglutathione + H2O <=> Glutathione + (R)-Lactate (R01736, EC 3.1.2.6). Catalysed by hydroxyacylglutathione hydrolase: hagh (115171680), 115205567.
(R)-Lactaldehyde <=> Methylglyoxal. (R)-Lactaldehyde + NAD+ <=> Methylglyoxal + NADH + H+ (R02527, EC 1.1.1.79). Catalysed by glyoxylate/hydroxypyruvate reductase: 115189466, 115189468, 115173400, 115205327.
(R)-S-Lactoylglutathione <=> Methylglyoxal. (R)-S-Lactoylglutathione <=> Glutathione + Methylglyoxal (R02530, EC 4.4.1.5). Catalysed by lactoylglutathione lyase: 115174575, 115162634, 115202800.

Compounds on the reference map, across all species:
Pyruvate; Acetyl-CoA; Acetate; Oxaloacetate; Succinate; Formate; Thiamin diphosphate; Phosphoenolpyruvate; Malonyl-CoA; Acetaldehyde; Fumarate; (S)-Malate; (S)-Lactate; Acetyl phosphate; (R)-Lactate; Acetoacetyl-CoA; (S)-Lactaldehyde; Ethanol; Methylglyoxal; (R)-Lactaldehyde; (R)-2-Hydroxybutane-1,2,4-tricarboxylate; (R)-2-Ethylmalate; alpha-Isopropylmalate; Acetylenedicarboxylate; (R)-S-Lactoylglutathione; 2-Hydroxyethylenedicarboxylate; 2-(alpha-Hydroxyethyl)thiamine diphosphate; Acetyl adenylate; 2-Propylmalate; Enzyme N6-(lipoyl)lysine; Enzyme N6-(dihydrolipoyl)lysine; [Dihydrolipoyllysine-residue acetyltransferase] S-acetyldihydrolipoyllysine

Modules complete in this genome:
Pyruvate oxidation, pyruvate => acetyl-CoA (M00307)

Related pathways:
Glycolysis / Gluconeogenesis; Citrate cycle (TCA cycle); Fatty acid biosynthesis; Alanine, aspartate and glutamate metabolism; Glycine, serine and threonine metabolism; Valine, leucine and isoleucine biosynthesis; Glyoxylate and dicarboxylate metabolism; Propanoate metabolism; Butanoate metabolism; Nicotinate and nicotinamide metabolism
